MapMan bin: Cell cycle organisation > mitosis and meiosis > meiotic recombination > meiotic exit > meiotic exit regulator (MS5/TDM1)
Species: Zea mays
Database: MapMan bin assignment (PLAZA 5.0)
Identifier: 13.3.5.6.1
Parent bin: Cell cycle organisation > mitosis and meiosis > meiotic recombination > meiotic exit

Genes assigned to this bin (3):
- LOC100273725 (Protein POLLENLESS 3-LIKE 2)
- LOC100384832 (uncharacterized LOC100384832)
- LOC103629021 (Tetratricopeptide repeat (TPR)-like superfamily protein)
